Protein modification > phosphorylation > CMGC protein kinase superfamily > CK-II protein kinase heterodimer
Aegilops tauschii, MapMan bin assignment (PLAZA 5.0)

Identifier: 18.4.3.9
Parent bin: Protein modification > phosphorylation > CMGC protein kinase superfamily
Child terms with annotated genes: Protein modification > phosphorylation > CMGC protein kinase superfamily > CK-II protein kinase heterodimer > catalytic subunit alpha (4); Protein modification > phosphorylation > CMGC protein kinase superfamily > CK-II protein kinase heterodimer > regulatory subunit beta (4)

Protein modification > phosphorylation > CMGC protein kinase superfamily > CK-II protein kinase heterodimer > catalytic subunit alpha (4):
AET2Gv20586600, AET4Gv20633100, AET5Gv20924600, AET5Gv20926700

Protein modification > phosphorylation > CMGC protein kinase superfamily > CK-II protein kinase heterodimer > regulatory subunit beta (4):
AET1Gv20543100, AET2Gv20531500, AET2Gv20867200, AET4Gv20856800
